UDP-N-acetyl-alpha-D-glucosamine biosynthesis in Kingella oralis ATCC 51147

Class: Nucleotide-sugar biosynthesis. Proteins placed by automatic annotation (unreviewed entries).

Sub-pathway: UDP-N-acetyl-alpha-D-glucosamine from N-acetyl-alpha-D-glucosamine 1-phosphate
Step 1 of 1: UDP-N-acetylglucosamine diphosphorylase (EC 2.7.7.23); glucosamine-1-phosphate N-acetyltransferase (EC 2.3.1.157). Genes: glmU (GCWU000324_01451, C4GKE8)
  N-acetyl-alpha-D-glucosamine 1-phosphate + UTP + H(+) = UDP-N-acetyl-alpha-D-glucosamine + diphosphate [RHEA:13509]
  alpha-D-glucosamine 1-phosphate + acetyl-CoA = N-acetyl-alpha-D-glucosamine 1-phosphate + CoA + H(+) [RHEA:13725]
